# Polyamine metabolism > polyamine degradation > FAD-dependent polyamine oxidase activities

Organism: Aegilops tauschii
Source: MapMan bin assignment (PLAZA 5.0)

Polyamine metabolism > polyamine degradation > FAD-dependent polyamine oxidase activities > cytosolic polyamine oxidase (PAO1) (3):
- AET7Gv20928100
- AET7Gv21301800
- AET4Gv20654900

Polyamine metabolism > polyamine degradation > FAD-dependent polyamine oxidase activities > peroxisomal polyamine oxidase (PAO2/3/4) (3):
- AET2Gv21031900
- AET2Gv21199400
- AET2Gv21199100

Identifier: 8.5.2
Parent bin: Polyamine metabolism > polyamine degradation
Child terms with annotated genes: Polyamine metabolism > polyamine degradation > FAD-dependent polyamine oxidase activities > cytosolic polyamine oxidase (PAO1) (3); Polyamine metabolism > polyamine degradation > FAD-dependent polyamine oxidase activities > peroxisomal polyamine oxidase (PAO2/3/4) (3)
